A KEGG organism pathway
Organism: Halotia branconii (Prokaryotes > Bacteria > Cyanobacteriota > Halotia)
Projected from a reference pathway through KEGG orthologs, so not all of it need apply to this organism.

[Reactions]
L-Tyrosine <=> 3-(4-Hydroxyphenyl)pyruvate. L-Tyrosine + 2-Oxoglutarate <=> 3-(4-Hydroxyphenyl)pyruvate + L-Glutamate (R00734, EC 2.6.1.1, 2.6.1.9). Catalysed by aspartate aminotransferase: QI031_09350; histidinol-phosphate aminotransferase: QI031_01830, hisC (QI031_27110).
3-(4-Hydroxyphenyl)pyruvate => Homogentisate. 3-(4-Hydroxyphenyl)pyruvate + Oxygen <=> Homogentisate + CO2 (R02521, EC 1.13.11.27). Catalysed by 4-hydroxyphenylpyruvate dioxygenase: hppD (QI031_09595).
L-Tyrosine => 3,4-Dihydroxy-L-phenylalanine. L-Tyrosine + Oxygen <=> 3,4-Dihydroxy-L-phenylalanine + H2O (R00731, EC 1.14.18.1). Catalysed by tyrosinase: QI031_01330.
5,6-Dihydroxyindole => Indole-5,6-quinone. 2 5,6-Dihydroxyindole + Oxygen <=> 2 Indole-5,6-quinone + 2 H2O (R04884, EC 1.14.18.1). Catalysed by tyrosinase: QI031_01330.
Tyramine => 4-Hydroxyphenylacetaldehyde. Tyramine + H2O + Oxygen <=> 4-Hydroxyphenylacetaldehyde + Ammonia + Hydrogen peroxide (R02382, EC 1.4.3.21). Catalysed by primary-amine oxidase: QI031_18210.
L-Tyrosine => Dopaquinone. 3,4-Dihydroxy-L-phenylalanine + L-Tyrosine + Oxygen <=> Dopaquinone + 3,4-Dihydroxy-L-phenylalanine + H2O (R02078, EC 1.14.18.1). Catalysed by tyrosinase: QI031_01330.
Succinate semialdehyde => Succinate. Succinate semialdehyde + NAD+ + H2O <=> Succinate + NADH + H+ (R00713, EC 1.2.1.16). Catalysed by succinate-semialdehyde dehydrogenase / glutarate-semialdehyde dehydrogenase: QI031_12410.
Succinate semialdehyde => Succinate. Succinate semialdehyde + NADP+ + H2O <=> Succinate + NADPH + H+ (R00714, EC 1.2.1.16, 1.2.1.79). Catalysed by succinate-semialdehyde dehydrogenase / glutarate-semialdehyde dehydrogenase: QI031_12410.
Dopamine => 3,4-Dihydroxyphenylacetaldehyde. Dopamine + H2O + Oxygen <=> 3,4-Dihydroxyphenylacetaldehyde + Ammonia + Hydrogen peroxide (R04300, EC 1.4.3.21). Catalysed by primary-amine oxidase: QI031_18210.
3,4-Dihydroxyphenylethyleneglycol <=> 3,4-Dihydroxymandelaldehyde. 3,4-Dihydroxyphenylethyleneglycol + NAD+ <=> 3,4-Dihydroxymandelaldehyde + NADH + H+ (R04880, EC 1.1.1.1). Catalysed by S-(hydroxymethyl)glutathione dehydrogenase / alcohol dehydrogenase: QI031_15185; alcohol dehydrogenase, propanol-preferring: QI031_09200.

Name of this pathway: Tyrosine metabolism - Halotia branconii
KEGG pathway hbq00350
Class: Metabolism > Amino acid metabolism
